Organism: Exobacillus caeni. Proteins placed by automatic annotation (unreviewed entries).

Sub-pathway: (S)-dihydroorotate from bicarbonate
Step 1 of 3: carbamoyl-phosphate synthase (glutamine-hydrolyzing) (EC 6.3.5.5); glutaminase (EC 3.5.1.2). Genes: carA (FCL54_21460, A0A5R9EYI6), carA (FCL54_12955, A0A5R9F2Y8)
  hydrogencarbonate + L-glutamine + 2 ATP + H2O = carbamoyl phosphate + L-glutamate + 2 ADP + phosphate + 2 H(+) [RHEA:18633]
  L-glutamine + H2O = L-glutamate + NH4(+) [RHEA:15889]
Step 1 of 3: carbamoyl-phosphate synthase (glutamine-hydrolyzing) (EC 6.3.5.5); carbamoyl-phosphate synthase (ammonia) (EC 6.3.4.16). Genes: carB (FCL54_21465, A0A5R9EW44), carB (FCL54_12950, A0A5R9F5D8)
  hydrogencarbonate + L-glutamine + 2 ATP + H2O = carbamoyl phosphate + L-glutamate + 2 ADP + phosphate + 2 H(+) [RHEA:18633]
  hydrogencarbonate + NH4(+) + 2 ATP = carbamoyl phosphate + 2 ADP + phosphate + 2 H(+) [RHEA:18029]
Step 2 of 3: aspartate carbamoyltransferase (EC 2.1.3.2). Genes: pyrB (FCL54_21450, A0A5R9F466)
  carbamoyl phosphate + L-aspartate = N-carbamoyl-L-aspartate + phosphate + H(+) [RHEA:20013]
Step 3 of 3: dihydroorotase (EC 3.5.2.3). Genes: pyrC (FCL54_21455, A0A5R9F629)
  (S)-dihydroorotate + H2O = N-carbamoyl-L-aspartate + H(+) [RHEA:24296]

Sub-pathway: orotate from (S)-dihydroorotate (NAD(+) route)
Step 1 of 1: dihydroorotate dehydrogenase (NAD(+)) (EC 1.3.1.14). Genes: pyrD (FCL54_21475, A0A5R9EXJ6)
  (S)-dihydroorotate + NAD(+) = orotate + NADH + H(+) [RHEA:13513]
  (S)-dihydroorotate + A = orotate + AH2 [RHEA:18073]

Sub-pathway: UMP from orotate
Step 1 of 2: orotate phosphoribosyltransferase (EC 2.4.2.10). Genes: pyrE (FCL54_21485, A0A5R9EWQ4)
  orotidine 5'-phosphate + diphosphate = orotate + 5-phospho-alpha-D-ribose 1-diphosphate [RHEA:10380]
Step 2 of 2: orotidine-5'-phosphate decarboxylase (EC 4.1.1.23). Genes: pyrF (FCL54_21480, A0A5R9EYX2)
  orotidine 5'-phosphate + H(+) = UMP + CO2 [RHEA:11596]

Not placed at a step:
Other members. Genes: pyrK (FCL54_21470, A0A5R9F1E8)

Pathway: UMP biosynthesis via de novo pathway (pyrimidine metabolism) in Exobacillus caeni.
